Pathway: Ascorbate and aldarate metabolism - Equus asinus (ass)
KEGG pathway eai00053
Organism: Equus asinus (ass) (Eukaryotes > Animals > Mammals > Perissodactyla)
Genes are placed on KEGG's reference pathway by orthology. The organism may not use every step.
Class: Metabolism > Carbohydrate metabolism

Ascorbate biosynthesis, animals, glucose-1P => ascorbate (module M00129, complete in this genome):
1. D-Glucose 1-phosphate => UDP-glucose. UTP + D-Glucose 1-phosphate <=> Diphosphate + UDP-glucose (R00289, EC 2.7.7.9). Catalysed by UTP--glucose-1-phosphate uridylyltransferase: UGP2 (106828369).
2. UDP-glucose => UDP-glucuronate. UDP-glucose + H2O + 2 NAD+ <=> UDP-glucuronate + 2 NADH + 2 H+ (R00286, EC 1.1.1.22). Catalysed by UDPglucose 6-dehydrogenase: UGDH (106841291).
3. UDP-glucuronate <=> beta-D-Glucuronoside. UDP-glucuronate + ROH <=> UDP + beta-D-Glucuronoside (R01383, EC 2.4.1.17). Catalysed by glucuronosyltransferase: 106826094, 106826096, 106826098, 106838827, 106840157, 106840158, 106840160, 106843227, 106843230, 106843231, 106844762, 106844855, 106844857.
4. beta-D-Glucuronoside => D-Glucuronate. H2O + beta-D-Glucuronoside <=> D-Glucuronate + Alcohol (R01478, EC 3.2.1.31). Catalysed by beta-glucuronidase: GUSB (106831857); klotho: KL (106835462).
5. D-Glucuronate <=> L-Gulonate. L-Gulonate + NADP+ <=> D-Glucuronate + NADPH + H+ (R01481, EC 1.1.1.2). Catalysed by alcohol dehydrogenase (NADP+): AKR1A1 (106826141).
6. L-Gulonate <=> L-Gulono-1,4-lactone. L-Gulono-1,4-lactone + H2O <=> L-Gulonate (R02933, EC 3.1.1.17). Catalysed by gluconolactonase: RGN (106847998).
7. L-Gulono-1,4-lactone => Ascorbate. L-Gulono-1,4-lactone + Oxygen <=> L-xylo-Hexulonolactone + Hydrogen peroxide (R03184, EC 1.1.3.8). Catalysed by L-gulonolactone oxidase: 106832515. Then: Ascorbate <=> L-xylo-Hexulonolactone (R00647). Non-enzymatic. Alternatively: L-Gulono-1,4-lactone + Oxygen <=> Ascorbate + Hydrogen peroxide (R10053, EC 1.1.3.8). Catalysed by L-gulonolactone oxidase: 106832515.

Further reactions:
  myo-Inositol => D-Glucuronate. myo-Inositol + Oxygen <=> D-Glucuronate + H2O (R01184, EC 1.13.99.1). Catalysed by inositol oxygenase: MIOX (106846012).
  L-Galactose => L-Galactono-1,4-lactone. L-Galactose + NAD+ <=> L-Galactono-1,4-lactone + NADH + H+ (R07675, EC 1.1.1.122). Catalysed by D-threo-aldose 1-dehydrogenase: HSD17B14 (106838261).
  UDP-glucuronate => D-Glucuronate. UDP-glucuronate + H2O <=> UDP + D-Glucuronate (R08615, EC 2.4.1.17). Catalysed by glucuronosyltransferase: 106826094, 106826096, 106826098, 106838827, 106840157, 106840158, 106840160, 106843227, 106843230, 106843231, 106844762, 106844855, 106844857.
  D-Glucuronolactone <=> D-Glucarate. D-Glucuronolactone + NAD+ + 2 H2O <=> D-Glucarate + NADH + H+ (R02957, EC 1.2.1.3). Catalysed by aldehyde dehydrogenase (NAD+): ALDH16A1 (106838292), ALDH3A2 (106838849), ALDH2 (106842261), ALDH1B1 (106843896); aldehyde dehydrogenase family 9 member A1: ALDH9A1 (106831128); aldehyde dehydrogenase family 7 member A1: ALDH7A1 (106842819).
  2,5-Dioxopentanoate <=> 2-Oxoglutarate. 2,5-Dioxopentanoate + NADP+ + H2O <=> 2-Oxoglutarate + NADPH + H+ (R00264, EC 1.2.1.3). Catalysed by aldehyde dehydrogenase (NAD+): ALDH16A1, ALDH3A2, ALDH2, ALDH1B1.

Modules complete in this genome:
  Ascorbate biosynthesis, animals, glucose-1P => ascorbate (M00129)
